L-valine biosynthesis in Butyrivibrio hungatei

Class: Amino-acid biosynthesis. Proteins placed by automatic annotation (unreviewed entries).

Sub-pathway: L-valine from pyruvate
Step 1 of 4: acetolactate synthase (EC 2.2.1.6). Genes: bhn_I1463 (A0A1D9P1M4), bhn_I1564 (A0A1D9P1V8), bhn_I1563 (A0A1D9P1Y0), bhn_I1559 (A0A1D9P273), SAMN02910451_00524 (A0A1G5B4G7), SAMN02910451_00553 (A0A1G5B609), SAMN02910451_00554 (A0A1G5B624), SAMN02910451_00555 (A0A1G5B643)
  2 pyruvate + H(+) = (2S)-2-acetolactate + CO2 [RHEA:25249]
Step 2 of 4: ketol-acid reductoisomerase (NADP(+)) (EC 1.1.1.86); ketol-acid reductoisomerase [NAD(P)(+)] (EC 1.1.1.383). Genes: ilvC (bhn_I1558, A0A1D9P265), ilvC (SAMN02910451_00552, A0A1G5B5X7)
  (2R)-2,3-dihydroxy-3-methylbutanoate + NADP(+) = (2S)-2-acetolactate + NADPH + H(+) [RHEA:22068]
  (2R,3R)-2,3-dihydroxy-3-methylpentanoate + NADP(+) = (S)-2-ethyl-2-hydroxy-3-oxobutanoate + NADPH + H(+) [RHEA:13493]
Step 3 of 4: dihydroxy-acid dehydratase (EC 4.2.1.9). Genes: ilvD (SAMN02910451_00525, A0A1G5B4N7)
  (2R)-2,3-dihydroxy-3-methylbutanoate = 3-methyl-2-oxobutanoate + H2O [RHEA:24809]
  (2R,3R)-2,3-dihydroxy-3-methylpentanoate = (S)-3-methyl-2-oxopentanoate + H2O [RHEA:27694]
Step 3 of 4: dihydroxy-acid dehydratase (EC 4.2.1.9). Genes: ilvD (bhn_I1464, A0A1D9P1L1)
  (2R,3R)-2,3-dihydroxy-3-methylpentanoate = (S)-3-methyl-2-oxopentanoate + H2O [RHEA:27694]
  (2R)-2,3-dihydroxy-3-methylbutanoate = 3-methyl-2-oxobutanoate + H2O [RHEA:24809]
Step 4 of 4: branched-chain-amino-acid transaminase (EC 2.6.1.42). Genes: bhn_I1551 (A0A1D9P2K5)
  L-leucine + 2-oxoglutarate = 4-methyl-2-oxopentanoate + L-glutamate [RHEA:18321]
  L-valine + 2-oxoglutarate = 3-methyl-2-oxobutanoate + L-glutamate [RHEA:24813]
  L-isoleucine + 2-oxoglutarate = (S)-3-methyl-2-oxopentanoate + L-glutamate [RHEA:24801]
Step 4 of 4: branched-chain-amino-acid transaminase (EC 2.6.1.42). Genes: SAMN02910451_00545 (A0A1G5B5R7)
  L-isoleucine + 2-oxoglutarate = (S)-3-methyl-2-oxopentanoate + L-glutamate [RHEA:24801]
  L-leucine + 2-oxoglutarate = 4-methyl-2-oxopentanoate + L-glutamate [RHEA:18321]
  L-valine + 2-oxoglutarate = 3-methyl-2-oxobutanoate + L-glutamate [RHEA:24813]
